A KEGG organism pathway
Organism: Hylobates moloch (silvery gibbon) (Eukaryotes > Animals > Mammals > Primates)
Derived from the reference map by orthology, which does not show that the pathway is active here.

[Genes]
- SKP1 (116471506): S-phase kinase-associated protein 1 [K03094]
- 116472739: S-phase kinase-associated protein 1-like [K03094]
- CSNK2B (116460270): casein kinase II subunit beta isoform X2 [K03115]
- MAX (116484930): protein max isoform X1 [K04453]
- EP300 (116458301): histone acetyltransferase p300 [K04498; EC 2.3.1.48]
- CREBBP (116462715): CREB-binding protein isoform X1 [K04498; EC 2.3.1.48]
- TFDP1 (116467589): transcription factor Dp-1 isoform X1 [K04683]
- 116811258: transcription factor Dp-1 [K04683]
- HDAC2 (116471149): histone deacetylase 2 [K06067; EC 3.5.1.98]
- HDAC1 (116472879): histone deacetylase 1 isoform X1 [K06067; EC 3.5.1.98]
- UBE2D1 (116458156): ubiquitin-conjugating enzyme E2 D1 isoform X1 [K06689; EC 2.3.2.23]
- 116461188: ubiquitin-conjugating enzyme E2 D3-like [K06689; EC 2.3.2.23]
- 116469510: ubiquitin-conjugating enzyme E2 D4-like [K06689; EC 2.3.2.23]
- UBE2D2 (116471577): ubiquitin-conjugating enzyme E2 D2 isoform X1 [K06689; EC 2.3.2.23]
- UBE2D3 (116482930): ubiquitin-conjugating enzyme E2 D3 isoform X2 [K06689; EC 2.3.2.23]
- 116811794: ubiquitin-conjugating enzyme E2 D2-like [K06689; EC 2.3.2.23]
- UBE2D4 (116812503): ubiquitin-conjugating enzyme E2 D4 isoform X3 [K06689; EC 2.3.2.23]
- BAP1 (116473400): ubiquitin carboxyl-terminal hydrolase BAP1 isoform X1 [K08588; EC 3.4.19.12]
- YY1 (116485196): transcription factor YY [K09201]
- YY2 (116811567): transcription factor YY [K09201]
- E2F6 (116480245): transcription factor E2F6 [K09390]
- FOXK2 (116484087): forkhead box protein K [K09404]
- FOXK1 (116810288): forkhead box protein K [K09404]
- OGT (116811781): UDP-N-acetylglucosamine--peptide N-acetylglucosaminyltransferase 110 kDa subunit isoform X1 [K09667; EC 2.4.1.255]
- KDM2A (116469069): lysine-specific demethylase 2A isoform X1 [K10276; EC 1.14.11.27]
- KDM2B (116477778): lysine-specific demethylase 2B isoform X1 [K10276; EC 1.14.11.27]
- RNF2 (116457808): E3 ubiquitin-protein ligase RING2 [K10695; EC 2.3.2.27]
- RING1 (116460449): E3 ubiquitin-protein ligase RING1 [K10695; EC 2.3.2.27]
- 116456934: histone-binding protein RBBP4 [K10752]
- 116460185: histone-binding protein RBBP4 [K10752]
- RBBP4 (116472889): histone-binding protein RBBP4 [K10752]
- EZH2 (116814486): histone-lysine N-methyltransferase EZH2 isoform X1 [K11430; EC 2.1.1.356]
- CBX4 (116483487): E3 SUMO-protein ligase CBX4 [K11452; EC 2.3.2.-]
- CBX7 (116458559): chromobox protein 7 [K11454]
- CBX8 (116483613): chromobox protein 8 [K11455]
- PHC1 (116472647): polyhomeotic-like protein 1 [K11456]
- PHC2 (116472908): polyhomeotic-like protein 2 [K11457]
- PHC3 (116481233): polyhomeotic-like protein 3 [K11458]
- BMI1 (116478062): polycomb group RING finger protein 4 [K11459]
- 116465871: polycomb group RING finger protein 2 [K11460]
- PCGF2 (116474729): polycomb group RING finger protein 2 [K11460]
- SCMH1 (116473023): polycomb protein SCMH1 [K11461]
- EED (116476777): polycomb protein EED [K11462]
- SUZ12 (116474540): polycomb protein SUZ12 [K11463]
- SCML1 (116811548): sex comb on midleg-like protein 1 [K11464]
- SCML2 (116811553): sex comb on midleg-like protein 2 [K11465]
- PHF1 (116460361): PHD finger protein 1 [K11467]
- YAF2 (116481076): YY1-associated factor 2 [K11468]
- PCGF6 (116480574): polycomb group RING finger protein 6 [K11470]
- ASXL1 (116460767): additional sex combs-like protein [K11471]
- ASXL3 (116468622): additional sex combs-like protein [K11471]
- ASXL2 (116480431): additional sex combs-like protein [K11471]
- JARID2 (116460196): protein Jumonji [K11478]
- AURKB (116458640): aurora kinase B isoform X1 [K11479; EC 2.7.11.1]
- MTF2 (116469762): metal regulatory transcription factor 2 [K11485]
- PHF19 (116475599): PHD finger protein 19 [K11486]
- PCGF1 (116483890): polycomb group RING finger protein 1 [K11487]
- PCGF3 (116456608): polycomb group RING finger protein 3 [K11488]
- PCGF5 (116457649): polycomb group RING finger protein 5 [K11489]
- CBX3 (116812941): chromobox protein 3 [K11586]
- RBBP7 (116811545): histone-binding protein RBBP7 [K11659]
- DCAF7 (116458435): DDB1- and CUL4-associated factor 7 [K11805]
- USP7 (116462225): ubiquitin carboxyl-terminal hydrolase 7 isoform X1 [K11838; EC 3.4.19.12]
- USP45 (116470084): ubiquitin carboxyl-terminal hydrolase 45 isoform X1 [K11844; EC 3.4.19.12]
- USP16 (116481964): ubiquitin carboxyl-terminal hydrolase 16 isoform X1 [K11844; EC 3.4.19.12]
- TEX10 (116475331): pre-rRNA-processing protein IPI1 [K14827]
- WDR5B (116466866): WD repeat-containing protein 5B [K14963]
- WDR5 (116475837): WD repeat-containing protein 5 [K14963]
- HCFC1 (116812174): host cell factor 1 isoform X1 [K14966]
- EZH1 (116474881): histone-lysine N-methyltransferase EZH1 isoform X1 [K17451; EC 2.1.1.356]
- AEBP2 (116472746): zinc finger protein AEBP2 [K17452]
- AUTS2 (116812026): autism susceptibility gene 2 protein [K23214]
- BCOR (116811608): bcl-6 corepressor [K23215]
- MBD5 (116462890): methyl-CpG-binding domain protein 5 [K23219]
- MGA (116482126): MAX gene-associated protein [K23399]
- BCORL1 (116812033): BCL-6 corepressor-like protein 1 [K26199]
- FBRS (116470188): fibrosin-1 [K26253]
- FBRSL1 (116477662): fibrosin-1-like protein [K26254]
- EPOP (116474726): elongin BC and Polycomb repressive complex 2-associated protein [K26259]
- LCOR (116456649): ligand-dependent corepressor [K26260]
- SFMBT2 (116467871): scm-like with four MBT domains protein [K26269]
- SFMBT1 (116473378): scm-like with four MBT domains protein [K26269]
- MBD6 (116480863): methyl-CpG-binding domain protein 6 [K26585]

The pathway described above: Polycomb repressive complex - Hylobates moloch (silvery gibbon)
KEGG pathway hmh03083
Class: Genetic Information Processing > Chromosome
